Gluconeogenesis in Variibacter gotjawalensis

Class: Carbohydrate biosynthesis. Proteins placed by automatic annotation (unreviewed entries).

Member: triose-phosphate isomerase (EC 5.3.1.1). Genes: tpiA (GJW-30_1_02835, A0A0S3PWI1)
  D-glyceraldehyde 3-phosphate = dihydroxyacetone phosphate [RHEA:18585]
Member: phosphoenolpyruvate carboxykinase (ATP) (EC 4.1.1.49). Genes: pckA (GJW-30_1_01808, A0A0S3PTN9)
  oxaloacetate + ATP = phosphoenolpyruvate + ADP + CO2 [RHEA:18617]
